Peptidoglycan biosynthesis in unclassified Clostridiales 3 (metagenomic species pangenome msp_1712)
Subsystem of Gut microbiome atlas model msp_1712, a genome-scale metabolic model of unclassified Clostridiales 3 (metagenomic species pangenome msp_1712). It holds 8 reactions.
The model file names no subsystems; reactions are grouped by the subsystem or pathway that their identifiers have in BiGG, VMH, KEGG or MetaCyc, so a group may be only a fragment of its pathway.

1. UDP-N-acetylmuramoyl-L-alanyl-D-glutamyl-L-lysine:alanyl-D-alanine (rxn03140), EC 6.3.2.10
   ATP + Ala-Ala + UDP-N-acetylmuramoyl-L-alanyl-D-glutamyl-L-lysine -> ADP + Phosphate + H+ + UDP-N-acetylmuramoyl-L-alanyl-D-glutamyl-L-lysyl-D-alanyl-D-alanine  (cytosol)

2. UDP-N-acetylmuramoyl-L-alanyl-D-glutamyl-L-lysine:alanyl-D-alanine (rxn03141), EC 6.3.2.10
   ATP + Ala-Ala + UDP-N-acetylmuramoyl-L-alanyl-gamma-D-glutamyl-L-lysine -> ADP + Phosphate + H+ + UDPMurAc(oyl-L-Ala-D-gamma-Glu-L-Lys-D-Ala-D-Ala)  (cytosol)

3. UDPMurAc(oyl-L-Ala-D-gamma-Glu-L-Lys-D-Ala-D-Ala):undecaprenyl- (rxn03903), EC 2.7.8.13
   Undecaprenylphosphate + UDPMurAc(oyl-L-Ala-D-gamma-Glu-L-Lys-D-Ala-D-Ala) <-> UMP + MurAc(oyl-L-Ala-D-gamma-Glu-L-Lys-D-Ala-D-Ala)-diphospho- undecaprenol  (cytosol)

4. UDPMurAc(oyl-L-Ala-D-gamma-Glu-L-Lys-D-Ala-D-Ala):undecaprenyl- (rxn03904), EC 2.7.8.13
   Undecaprenylphosphate + UDP-N-acetylmuramoyl-L-alanyl-D-glutamyl-6-carboxy-L-lysyl-D-alanyl- D-alanine <-> UMP + Undecaprenyl-diphospho-N-acetylmuramoyl-L-alanyl-D-glutamyl-meso-2-6-diaminopimeloyl-D-alanyl-D-alanine  (cytosol)

5. UDP-N-acetylglucosamine-N-acetylmuramyl-(pentapeptide)pyrophosphoryl-undecaprenol N-acetylglucosamine transferase (rxn03408), EC 2.4.1.227
   UDP-N-acetylglucosamine + Undecaprenyl-diphospho-N-acetylmuramoyl-L-alanyl-D-glutamyl-meso-2-6-diaminopimeloyl-D-alanyl-D-alanine <-> UDP + Undecaprenyl-diphospho-N-acetylmuramoyl--N-acetylglucosamine-L-ala-D-glu-meso-2-6-diaminopimeloyl-D-ala-D-ala  (cytosol)

6. UDP-N-acetylglucosamine-N-acetylmuramyl-(pentapeptide)pyrophosphoryl-undecaprenol N-acetylglucosamine transferase (rxn03933), EC 2.4.1.227
   UDP-N-acetylglucosamine + MurAc(oyl-L-Ala-D-gamma-Glu-L-Lys-D-Ala-D-Ala)-diphospho- undecaprenol <-> UDP + Undecaprenyl-diphospho-N-acetylmuramoyl-(N-acetylglucosamine)-L-alanyl-gamma-D-glutamyl-L-lysyl-D-alanyl-D-alanine  (cytosol)

7. Undecaprenyl-diphospho-N-acetylmuramoyl-(N-acetylglucosamine)- (rxn03407), EC 6.3.1.2
   ATP + NH3 + Undecaprenyl-diphospho-N-acetylmuramoyl-(N-acetylglucosamine)-L-alanyl-gamma-D-glutamyl-L-lysyl-D-alanyl-D-alanine -> ADP + Phosphate + H+ + Undecaprenyl-diphospho-N-acetylmuramoyl-(N-acetylglucosamine)-L-alanyl-D-isoglutaminyl-L-lysyl-D-alanyl-D-alanine  (cytosol)

8. Undecaprenyl-diphosphate phosphohydrolase (rxn03901), EC 3.6.1.27
   H2O + Bactoprenyl diphosphate -> Phosphate + H+ + Undecaprenylphosphate  (cytosol)